beta-Lactam resistance - Stutzerimonas balearica
KEGG pathway pbm01501
Organism: Stutzerimonas balearica (Prokaryotes > Bacteria > other Gammaproteobacteria > Stutzerimonas)
Derived from the reference map by orthology, which does not show that the pathway is active here.
Class: Human Diseases > Drug resistance: antimicrobial

[Interactions and regulation (reference wiring, genes placed by orthology)]
* beta-Lactam antibiotics inhibits CL52_02605 [mrcA], CL52_18200 [mrdA], CL52_15990 [ftsI] and the complex of CL52_18925 [acrB] + CL52_18930 [acrA] + CL52_18380 [tolC]/CL52_18920 [oprM]/CL52_03260 [oprM].
* beta-Lactam antibiotics indirectly activates CL52_05290 [ampG].
* CL52_05290 [ampG] indirectly activates CL52_11980 [nagZ].
* CL52_17320 [nalD] represses expression of CL52_18930 [acrA], CL52_18925 [acrB] and CL52_18920 [oprM]/CL52_03260 [oprM].

[Genes]
* CL52_05290: permease [K08218]
* CL52_11980: beta-hexosaminidase [K01207; EC 3.2.1.52]
* CL52_17320: TetR family transcriptional regulator [K18135]
* CL52_18930: antibiotic transporter [K03585]
* CL52_18925: multidrug transporter [K18138]
* CL52_18920: multidrug transporter [K18139]
* CL52_03260: membrane protein [K18139]
* CL52_18380: channel protein TolC [K12340]
* CL52_02605: peptidase [K05366; EC 2.4.99.28, 3.4.16.4]
* CL52_18200: penicillin-binding protein 2 [K05515; EC 3.4.16.4]
* CL52_15990: cell division protein [K03587; EC 3.4.16.4]
